Organism: Marinomonas hwangdonensis. Proteins placed by automatic annotation (unreviewed entries).

Sub-pathway: ppGpp from GDP
Step 1 of 1: guanosine-3',5'-bis(diphosphate) 3'-diphosphatase (EC 3.1.7.2). Genes: EBI00_07610 (A0A3M8Q926)
  guanosine 3',5'-bis(diphosphate) + H2O = GDP + diphosphate + H(+) [RHEA:14253]

Pathway: ppGpp biosynthesis (purine metabolism) in Marinomonas hwangdonensis.
